Isoprenoid biosynthesis in Halococcoides cellulosivorans HArcel1T

Genome GCF_003058365.1 (Euryarchaeota); 8 of 18 orthologous groups present.

- GlpA, Glycerol-3-phosphate dehydrogenase (COG0578; EC 1.1.5.3): HARCEL1_RS03955 (WP_108381293.1, 570 aa)
- GldA, Glycerol dehydrogenase (COG0371; EC 1.1.1.6): HARCEL1_RS07665 (WP_108382005.1, 353 aa)
- PksG, 3-hydroxy-3-methylglutaryl CoA synthase (COG3425; EC 2.3.3.10): HARCEL1_RS06670 (WP_108381775.1, 444 aa)
- HMG1, Hydroxymethylglutaryl-CoA reductase (COG1257; EC 1.1.1.34): HARCEL1_RS05980 (WP_108381650.1, 401 aa)
- ERG12, Mevalonate kinase (COG1577; EC 2.7.1.36): HARCEL1_RS05830 (WP_108381623.1, 329 aa)
- MVD1, Mevalonate pyrophosphate decarboxylase (COG3407; EC 4.1.1.33): HARCEL1_RS02615 (WP_108381051.1, 320 aa)
- Idi, Isopentenyldiphosphate isomerase (COG1443; EC 5.3.3.2): HARCEL1_RS09610 (WP_108384212.1, 188 aa)
- IspA, Geranylgeranyl pyrophosphate synthase (COG0142; EC 2.5.1.10): HARCEL1_RS06605 (WP_108381764.1, 354 aa), HARCEL1_RS06710 (WP_108381783.1, 344 aa), HARCEL1_RS10075 (WP_108383078.1, 280 aa)
Not found in this genome: GpsA (COG0240), DAK1 (COG2376), ERG8 (COG3890), LldD (COG1304), Dxr (COG0743), IspD (COG1211), IspE (COG1947), IspF (COG0245), IspG (COG0821), IspH (COG0761)
